A KEGG organism pathway
Organism: Mesomycoplasma hyorhinis HUB-1 (Prokaryotes > Bacteria > Mycoplasmatota > Mesomycoplasma)
Derived from the reference map by orthology, which does not show that the pathway is active here.

[Genes]
atpA (MHR_0221): ATP synthase subunit alpha [K02111; EC 7.1.2.2, 7.2.2.1]
atpA (MHR_0654): ATP synthase subunit A [K02111; EC 7.1.2.2, 7.2.2.1]
atpD (MHR_0223): Proton-translocating ATPase, beta subunit [K02112; EC 7.1.2.2, 7.2.2.1]
atpD (MHR_0653): ATP synthase subunit B [K02112; EC 7.1.2.2, 7.2.2.1]
atpG (MHR_0222): ATP synthase gamma chain [K02115]
atpH (MHR_0220): ATP synthase subunit delta [K02113]
atpC (MHR_0224): H+-transporting two-sector ATPase, delta/epsilon subunit [K02114]
atpB (MHR_0217): ATP synthase subunit a [K02108]
atpF (MHR_0219): ATP synthase subunit b [K02109]
atpE (MHR_0218): ATP synthase C chain, sodium ion specific lipid-binding protein [K02110]
ppa (MHR_0646): Pyrophosphatephospho hydrolase [K01507; EC 3.6.1.1]

This pathway is Oxidative phosphorylation - Mesomycoplasma hyorhinis HUB-1.
KEGG pathway mhr00190
Class: Metabolism > Energy metabolism

[Modules complete in this genome]
F-type ATPase, prokaryotes and chloroplasts (M00157)
